Methane metabolism in unclassified Bacteroidales [Alistipes] sp. CAG:514 (metagenomic species pangenome msp_0304)
Subsystem of Gut microbiome atlas model msp_0304, a genome-scale metabolic model of unclassified Bacteroidales [Alistipes] sp. CAG:514 (metagenomic species pangenome msp_0304). It holds 4 reactions.
The model file names no subsystems; reactions are grouped by the subsystem or pathway that their identifiers have in BiGG, VMH, KEGG or MetaCyc, so a group may be only a fragment of its pathway.

1. rxn03644, EC 5.-.-.-
   D-arabino-6-Phospho-hex-3-ulose ⇌ D-fructose-6-phosphate  (cytosol)

2. ATP:D-fructose-6-phosphate 1-phosphotransferase (rxn00545), EC 2.7.1.11
   ATP + D-fructose-6-phosphate → ADP + D-fructose-1,6-bisphosphate  (cytosol)

3. D-Fructose-1,6-bisphosphate D-glyceraldehyde-3-phosphate-lyase (rxn00786), EC 4.1.2.13
   D-fructose-1,6-bisphosphate ⇌ Glycerone-phosphate + Glyceraldehyde3-phosphate  (cytosol)

4. rxn07849, EC 1.2.99.5
   H2O + Formylmethanofuran ⇌ Formate + Methanofuran  (cytosol)